Glycosylphosphatidylinositol (GPI)-anchor biosynthesis - Microcebus murinus (gray mouse lemur)
KEGG pathway mmur00563
Organism: Microcebus murinus (gray mouse lemur) (Eukaryotes > Animals > Mammals > Primates)
Derived from the reference map by orthology, which does not show that the pathway is active here.
Class: Metabolism > Glycan biosynthesis and metabolism

Cell surface proteins can be attached to the cell membrane via the glycolipid structure called glycosylphosphatidylinositol (GPI) anchor. Hundreds of GPI-anchored proteins have been identified in many eukaryotes ranging from protozoa and fungi to mammals. All protein-linked GPI anchors share a common core structure, characterized by the substructure Man (a1-4) GlcN (a1-6) myo-inositol-1P-lipid. Biosynthesis of GPI anchors proceeds in three stages: (i) preassembly of a GPI precursor in the ER membrane, (ii) attachment of the GPI to the C-terminus of a newly synthesized protein in the lumen of the ER, and (iii) lipid remodeling and/or carbohydrate side-chain modifications in the ER and the Golgi. Defects of GPI anchor biosynthesis gene result in a genetic disorder, paroxysmal nocturnal hemoglobinuria.

GPI-anchor biosynthesis, core oligosaccharide (module M00065, complete in this genome):
1. 1-Phosphatidyl-D-myo-inositol => (GlcNAc)1 (Ino-P)1. UDP-N-acetyl-D-glucosamine + 1-Phosphatidyl-D-myo-inositol <=> UDP + G00143 (R05916, EC 2.4.1.198). Catalysed by phosphatidylinositol N-acetylglucosaminyltransferase subunit A: PIGA (105882416); phosphatidylinositol N-acetylglucosaminyltransferase subunit H: PIGH (105880246); phosphatidylinositol N-acetylglucosaminyltransferase subunit C: PIGC (105871674), 105881709; phosphatidylinositol N-acetylglucosaminyltransferase subunit Q: PIGQ (105856274); phosphatidylinositol N-acetylglucosaminyltransferase subunit P: PIGP (105881295); dolichol phosphate-mannose biosynthesis regulatory protein: DPM2 (105875237); phosphatidylinositol N-acetylglucosaminyltransferase subunit Y: 105864687.
2. (GlcNAc)1 (Ino-P)1 => (GlcN)1 (Ino-P)1. G00143 + H2O <=> G00144 + Acetate (R05917, EC 3.5.1.89). Catalysed by N-acetylglucosaminylphosphatidylinositol deacetylase: 105856336, PIGL (105861945).
3. (GlcN)1 (Ino-P)1 => (GlcN)1 (Ino(acyl)-P)1. G00144 + Palmitoyl-CoA <=> G00145 + CoA (R05918, EC 2.3.-.-). Catalysed by glucosaminylphosphatidylinositol acyltransferase: PIGW (105878830).
4. (GlcN)1 (Ino(acyl)-P)1 => (GlcN)1 (Ino(acyl)-P)1 (Man)1. Dolichyl phosphate D-mannose + G00145 <=> Dolichyl phosphate + G00146 (R05919, EC 2.4.1.-). Catalysed by GPI mannosyltransferase 1 subunit M: PIGM (105862697); GPI mannosyltransferase 1 subunit X: PIGX (105879809).
5. (GlcN)1 (Ino(acyl)-P)1 (Man)1 <=> (GlcN)1 (Ino(acyl)-P)1 (Man)2. G00146 + Dolichyl phosphate D-mannose <=> G13128 + Dolichyl phosphate (R12350, EC 2.4.1.-). Catalysed by GPI mannosyltransferase 2: PIGV (105863557).
6. (GlcN)1 (Ino(acyl)-P)1 (Man)2 <=> (GlcN)1 (Ino(acyl)-P)1 (Man)2 (EtN)1 (P)1. G13128 + Phosphatidylethanolamine <=> G00148 + 1,2-Diacyl-sn-glycerol (R12351, EC 2.7.-.-). Catalysed by GPI ethanolamine phosphate transferase 1: PIGN (105876735).
7. (GlcN)1 (Ino(acyl)-P)1 (Man)2 (EtN)1 (P)1 => (GlcN)1 (Ino(acyl)-P)1 (Man)3 (EtN)1 (P)1. Dolichyl phosphate D-mannose + G00148 <=> Dolichyl phosphate + G00149 (R05922, EC 2.4.1.-). Catalysed by GPI mannosyltransferase 3: PIGB (105881419).
8. (GlcN)1 (Ino(acyl)-P)1 (Man)3 (EtN)1 (P)1 => (GlcN)1 (Ino(acyl)-P)1 (Man)3 (EtN)2 (P)2. Phosphatidylethanolamine + G00149 <=> 1,2-Diacyl-sn-glycerol + G13044 (R08107, EC 2.7.-.-). Catalysed by GPI ethanolamine phosphate transferase 2/3 subunit F: PIGF (105866481); GPI ethanolamine phosphate transferase 3 subunit O: PIGO (105874326).
9. (GlcN)1 (Ino(acyl)-P)1 (Man)3 (EtN)2 (P)2 => (GlcN)1 (Ino(acyl)-P)1 (Man)3 (EtN)3 (P)3. Phosphatidylethanolamine + G13044 <=> 1,2-Diacyl-sn-glycerol + G13152 (R12702, EC 2.7.-.-). Catalysed by GPI ethanolamine phosphate transferase 2/3 subunit F: PIGF; ethanolamine phosphate transferase 2 subunit G: PIGG (105881669).

GPI-anchor remodeling (module M00983, complete in this genome):
1. C22970 => C22971. C22970 + H2O <=> C22971 + Hexadecanoic acid (R13398, EC 3.-.-.-). Catalysed by GPI inositol-deacylase: PGAP1 (105877930).
2. C22971 => C22963. C22971 + H2O <=> C22963 + Ethanolamine phosphate (R13399, EC 3.1.-.-). Catalysed by ethanolamine phosphate phosphodiesterase: MPPE1 (105860950).
3. C22963 => C22964. C22963 + H2O <=> C22964 + Unsaturated fatty acid (R13394, EC 3.1.1.-). Catalysed by post-GPI attachment to proteins factor 3: PGAP3 (105872104).
4. C22964 => C22965. C22964 + Stearoyl-CoA <=> C22965 + CoA (R13396, EC 2.3.1.-). Catalysed by post-GPI attachment to proteins factor 2: PGAP2 (105860342).

Further reactions:
* (GlcN)1 (Ino-P)1 => 6-(alpha-D-glucosaminyl)-1D-myo-inositol. G00144 + H2O <=> 6-(alpha-D-glucosaminyl)-1D-myo-inositol + Phosphatidate (R06623, EC 3.1.4.50). Catalysed by glycosylphosphatidylinositol phospholipase D: GPLD1 (105865209).
* Dolichyl phosphate D-mannose + (GlcN)1 (Ino(acyl)-P)1 (Man)3 (EtN)1 (P)1 => (GlcN)1 (Ino(acyl)-P)1 (Man)4 (EtN)1 (P)1. Dolichyl phosphate D-mannose + G00149 <=> Dolichyl phosphate + G00140 (R07129, EC 2.4.1.-). Catalysed by GPI mannosyltransferase 4: PIGZ (105879805).
* (GlcN)1 (Ino(acyl)-P)1 (Man)4 (EtN)1 (P)1 + Phosphatidylethanolamine => (GlcN)1 (Ino(acyl)-P)1 (Man)4 (EtN)2 (P)2. Phosphatidylethanolamine + G00140 <=> 1,2-Diacyl-sn-glycerol + G00141 (R05923, EC 2.7.-.-). Catalysed by GPI ethanolamine phosphate transferase 2/3 subunit F: PIGF; GPI ethanolamine phosphate transferase 3 subunit O: PIGO.
* (GlcN)1 (Ino(acyl)-P)1 (Man)4 (EtN)2 (P)2 + Phosphatidylethanolamine => (GlcN)1 (Ino(acyl)-P)1 (Man)4 (EtN)3 (P)3. Phosphatidylethanolamine + G00141 <=> 1,2-Diacyl-sn-glycerol + G00151 (R05924, EC 2.7.-.-). Catalysed by GPI ethanolamine phosphate transferase 2/3 subunit F: PIGF; ethanolamine phosphate transferase 2 subunit G: PIGG.
* C22972 => Hexadecanoic acid + C22966. C22972 + H2O <=> C22966 + Hexadecanoic acid (R12687, EC 3.-.-.-). Catalysed by GPI inositol-deacylase: PGAP1.
* C22966 => C22967. C22966 + H2O <=> C22967 + Unsaturated fatty acid (R13395, EC 3.1.1.-). Catalysed by post-GPI attachment to proteins factor 3: PGAP3.
* (GlcN)1 (Man)3 (EtN)2 (P)2 (protein)1 (Ino-P)1 => (GalNAc)1 (GlcN)1 (Man)3 (EtN)2 (P)2 (protein)1 (Ino-P)1. UDP-N-acetyl-D-galactosamine + G13046 <=> UDP + G13350 (R13390). Catalysed by post-GPI attachment to proteins factor 4: PGAP4 (105873755).
* (GalNAc)1 (GlcN)1 (Man)3 (EtN)2 (P)2 (protein)1 (Ino-P)1 => (Gal)1 (GalNAc)1 (GlcN)1 (Man)3 (EtN)2 (P)2 (protein)1 (Ino-P)1. UDP-D-galactose + G13350 <=> UDP + G13351 (R13391, EC 2.4.1.62). Catalysed by ganglioside galactosyltransferase: B3GALT4 (105886003).

Other genes on the map:
* GPAA1 (105868851): GPI-anchor transamidase subunit GAA1 [K05289]
* PIGK (105884077): GPI-anchor transamidase subunit K [K05290]
* PIGS (105857952): GPI-anchor transamidase subunit S [K05291]
* PIGT (105879785): GPI-anchor transamidase subunit T [K05292]
* PIGU (105865820): GPI-anchor transamidase subunit U [K05293]

Modules complete in this genome:
* GPI-anchor biosynthesis, core oligosaccharide (M00065)
* GPI-anchor remodeling (M00983)
